Organism: Aphelocoma coerulescens. Proteins placed by automatic annotation (unreviewed entries).

Member: aminocarboxymuconate-semialdehyde decarboxylase (EC 4.1.1.45). Genes: Acmsd (APHCOE_R04185, A0A7K7C443)
  (2Z,4Z)-2-amino-3-carboxymuconate 6-semialdehyde + H(+) = 2-aminomuconate 6-semialdehyde + CO2 [RHEA:16557]

Pathway: quinolate metabolism (secondary metabolite metabolism) in Aphelocoma coerulescens.
